DTTP biosynthesis in Hericium alpestre

Class: Pyrimidine metabolism. Proteins placed by automatic annotation (unreviewed entries).

Member: thymidylate synthase (EC 2.1.1.45). Genes: EWM64_g10140 (A0A4Y9ZGY5), EWM64_g4428 (A0A4Y9ZXR2)
  dUMP + (6R)-5,10-methylene-5,6,7,8-tetrahydrofolate = 7,8-dihydrofolate + dTMP [RHEA:12104]
